Biosynthesis of unsaturated fatty acids - Bos indicus (zebu cattle)
KEGG pathway biu01040
Organism: Bos indicus (zebu cattle) (Eukaryotes > Animals > Mammals > Artiodactyla)
Genes are placed on KEGG's reference pathway by orthology. The organism may not use every step.
Class: Metabolism > Lipid metabolism

beta-Oxidation, peroxisome, VLCFA (module M00861, partly present)
1) (6Z,9Z,12Z,15Z,18Z,21Z)-Tetracosahexaenoyl-CoA => (2E,6Z,9Z,12Z,15Z,18Z,21Z)-Tetracosaheptaenoyl-CoA. (6Z,9Z,12Z,15Z,18Z,21Z)-Tetracosahexaenoyl-CoA + Oxygen <=> (2E,6Z,9Z,12Z,15Z,18Z,21Z)-Tetracosaheptaenoyl-CoA + Hydrogen peroxide (R07934, EC 1.3.3.6). Catalysed by acyl-CoA oxidase: ACOX3 (109560748), ACOX1 (109573351).
2) (2E,6Z,9Z,12Z,15Z,18Z,21Z)-Tetracosaheptaenoyl-CoA => (3R,6Z,9Z,12Z,15Z,18Z,21Z)-3-Hydroxytetracosahexaenoyl-CoA. Reaction R07935. No gene is listed for this step.
3) (3R,6Z,9Z,12Z,15Z,18Z,21Z)-3-Hydroxytetracosahexaenoyl-CoA => (6Z,9Z,12Z,15Z,18Z,21Z)-3-Oxotetracosahexaenoyl-CoA. Reaction R07936. No gene is listed for this step.
4) (6Z,9Z,12Z,15Z,18Z,21Z)-3-Oxotetracosahexaenoyl-CoA => (4Z,7Z,10Z,13Z,16Z,19Z)-Docosahexaenoyl-CoA. (4Z,7Z,10Z,13Z,16Z,19Z)-Docosahexaenoyl-CoA + Acetyl-CoA <=> CoA + (6Z,9Z,12Z,15Z,18Z,21Z)-3-Oxotetracosahexaenoyl-CoA (R07937, EC 2.3.1.16, 2.3.1.176). Catalysed by acetyl-CoA acyltransferase 1: ACAA1 (109576258); sterol carrier protein 2: SCP2 (109556283).
5) New starting compound: (6Z,9Z,12Z,15Z,18Z)-Tetracosapentaenoyl-CoA => (2E,6Z,9Z,12Z,15Z,18Z)-Tetracosahexaenoyl-CoA. (6Z,9Z,12Z,15Z,18Z)-Tetracosapentaenoyl-CoA + Oxygen <=> (2E,6Z,9Z,12Z,15Z,18Z)-Tetracosahexaenoyl-CoA + Hydrogen peroxide (R07950, EC 1.3.3.6). Catalysed by acyl-CoA oxidase: ACOX3, ACOX1.
6) (2E,6Z,9Z,12Z,15Z,18Z)-Tetracosahexaenoyl-CoA => (3R,6Z,9Z,12Z,15Z,18Z)-3-Hydroxytetracosapentaenoyl-CoA. Reaction R07951. No gene is listed for this step.
7) (3R,6Z,9Z,12Z,15Z,18Z)-3-Hydroxytetracosapentaenoyl-CoA => (6Z,9Z,12Z,15Z,18Z)-3-Oxotetracosapentaenoyl-CoA. Reaction R07952. No gene is listed for this step.
8) (6Z,9Z,12Z,15Z,18Z)-3-Oxotetracosapentaenoyl-CoA => (4Z,7Z,10Z,13Z,16Z)-Docosapentaenoyl-CoA. (4Z,7Z,10Z,13Z,16Z)-Docosapentaenoyl-CoA + Acetyl-CoA <=> CoA + (6Z,9Z,12Z,15Z,18Z)-3-Oxotetracosapentaenoyl-CoA (R07953, EC 2.3.1.16, 2.3.1.176). Catalysed by acetyl-CoA acyltransferase 1: ACAA1; sterol carrier protein 2: SCP2.

Further reactions
(4Z,7Z,10Z,13Z,16Z,19Z)-Docosahexaenoyl-CoA => (4Z,7Z,10Z,13Z,16Z,19Z)-Docosahexaenoic acid. (4Z,7Z,10Z,13Z,16Z,19Z)-Docosahexaenoyl-CoA + H2O <=> CoA + (4Z,7Z,10Z,13Z,16Z,19Z)-Docosahexaenoic acid (R08180, EC 3.1.2.2). Catalysed by acyl-coenzyme A thioesterase 1/2/4: 109564159, 109565324, 109565325, 109565326.
Palmitoyl-CoA => Hexadecanoic acid. Palmitoyl-CoA + H2O <=> CoA + Hexadecanoic acid (R01274, EC 3.1.2.2). Catalysed by acyl-coenzyme A thioesterase 1/2/4: 109564159, 109565324, 109565325, 109565326; acyl-coenzyme A thioesterase 7: ACOT7 (109570593).
Palmitoyl-CoA => 3-Oxostearoyl-CoA + CO2 + CoA. Malonyl-CoA + Palmitoyl-CoA <=> 3-Oxostearoyl-CoA + CoA + CO2 (R07758, EC 2.3.1.199). Catalysed by elongation of very long chain fatty acids protein 6: ELOVL6 (109560249).
3-Oxostearoyl-CoA + NADPH + H+ => NADP+ + 3-Hydroxyoctadecanoyl-CoA. 3-Oxostearoyl-CoA + NADPH + H+ <=> 3-Hydroxyoctadecanoyl-CoA + NADP+ (R07759, EC 1.1.1.330). Catalysed by 17beta-estradiol 17-dehydrogenase / very-long-chain 3-oxoacyl-CoA reductase: HSD17B12 (109569664), 109572870.
3-Hydroxyoctadecanoyl-CoA => (2E)-Octadecenoyl-CoA. 3-Hydroxyoctadecanoyl-CoA <=> (2E)-Octadecenoyl-CoA + H2O (R07760, EC 4.2.1.134). Catalysed by very-long-chain (3R)-3-hydroxyacyl-CoA dehydratase: HACD2 (109555850), HACD4 (109562856), HACD3 (109564690), HACD1 (109567983).
NADPH + H+ + (2E)-Octadecenoyl-CoA => Stearoyl-CoA. (2E)-Octadecenoyl-CoA + NADPH + H+ <=> Stearoyl-CoA + NADP+ (R07761, EC 1.3.1.93). Catalysed by very-long-chain enoyl-CoA reductase: TECR (109561491).
Stearoyl-CoA => Oleoyl-CoA. Stearoyl-CoA + 2 Ferrocytochrome b5 + Oxygen + 2 H+ <=> Oleoyl-CoA + 2 Ferricytochrome b5 + 2 H2O (R02222, EC 1.14.19.1). Catalysed by stearoyl-CoA desaturase (Delta-9 desaturase): SCD5 (109560629).
Oleoyl-CoA => (9Z)-Octadecenoic acid. Oleoyl-CoA + H2O <=> CoA + (9Z)-Octadecenoic acid (R08176, EC 3.1.2.2). Catalysed by acyl-coenzyme A thioesterase 1/2/4: 109564159, 109565324, 109565325, 109565326; acyl-coenzyme A thioesterase 7: ACOT7.
Linoleoyl-CoA => gamma-Linolenoyl-CoA. Linoleoyl-CoA + 2 Ferrocytochrome b5 + Oxygen + 2 H+ <=> gamma-Linolenoyl-CoA + 2 Ferricytochrome b5 + 2 H2O (R03814, EC 1.14.19.3). Catalysed by acyl-CoA 6-desaturase (Delta-6 desaturase): FADS2 (109554370).
gamma-Linolenoyl-CoA => (6Z,9Z,12Z)-Octadecatrienoic acid. gamma-Linolenoyl-CoA + H2O <=> CoA + (6Z,9Z,12Z)-Octadecatrienoic acid (R08181, EC 3.1.2.2). Catalysed by acyl-coenzyme A thioesterase 1/2/4: 109564159, 109565324, 109565325, 109565326; acyl-coenzyme A thioesterase 7: ACOT7.
Linoleoyl-CoA => Linoleate. Linoleoyl-CoA + H2O <=> CoA + Linoleate (R08177, EC 3.1.2.2). Catalysed by acyl-coenzyme A thioesterase 1/2/4: 109564159, 109565324, 109565325, 109565326; acyl-coenzyme A thioesterase 7: ACOT7.
(9Z,12Z,15Z)-Octadecatrienoyl-CoA => (6Z,9Z,12Z,15Z)-Octadecatetraenoyl-CoA. (9Z,12Z,15Z)-Octadecatrienoyl-CoA + 2 Ferrocytochrome b5 + Oxygen + 2 H+ <=> (6Z,9Z,12Z,15Z)-Octadecatetraenoyl-CoA + 2 Ferricytochrome b5 + 2 H2O (R07933, EC 1.14.19.3). Catalysed by acyl-CoA 6-desaturase (Delta-6 desaturase): FADS2.
(9Z,12Z,15Z)-Octadecatrienoyl-CoA => (9Z,12Z,15Z)-Octadecatrienoic acid. (9Z,12Z,15Z)-Octadecatrienoyl-CoA + H2O <=> CoA + (9Z,12Z,15Z)-Octadecatrienoic acid (R08178, EC 3.1.2.2). Catalysed by acyl-coenzyme A thioesterase 1/2/4: 109564159, 109565324, 109565325, 109565326; acyl-coenzyme A thioesterase 7: ACOT7.
Oleoyl-CoA => (6Z,9Z)-Octadecadienoyl-CoA. Oleoyl-CoA + 2 Ferrocytochrome b5 + Oxygen + 2 H+ <=> (6Z,9Z)-Octadecadienoyl-CoA + 2 Ferricytochrome b5 + 2 H2O (R12167, EC 1.14.19.3). Catalysed by acyl-CoA 6-desaturase (Delta-6 desaturase): FADS2.
Stearoyl-CoA => Octadecanoic acid. Stearoyl-CoA + H2O <=> CoA + Octadecanoic acid (R08174, EC 3.1.2.2). Catalysed by acyl-coenzyme A thioesterase 1/2/4: 109564159, 109565324, 109565325, 109565326; acyl-coenzyme A thioesterase 7: ACOT7.
Eicosanoyl-CoA => Icosanoic acid. Eicosanoyl-CoA + H2O <=> CoA + Icosanoic acid (R08175, EC 3.1.2.2). Catalysed by acyl-coenzyme A thioesterase 1/2/4: 109564159, 109565324, 109565325, 109565326.
(9Z,12Z,15Z,18Z,21Z)-Tetracosapentaenoyl-CoA => (6Z,9Z,12Z,15Z,18Z,21Z)-Tetracosahexaenoyl-CoA. (9Z,12Z,15Z,18Z,21Z)-Tetracosapentaenoyl-CoA + 2 Ferrocytochrome b5 + Oxygen + 2 H+ <=> (6Z,9Z,12Z,15Z,18Z,21Z)-Tetracosahexaenoyl-CoA + 2 Ferricytochrome b5 + 2 H2O (R11110, EC 1.14.19.3). Catalysed by acyl-CoA 6-desaturase (Delta-6 desaturase): FADS2.
(9Z,12Z,15Z,18Z)-Tetracosatetraenoyl-CoA => (6Z,9Z,12Z,15Z,18Z)-Tetracosapentaenoyl-CoA. (9Z,12Z,15Z,18Z)-Tetracosatetraenoyl-CoA + 2 Ferrocytochrome b5 + Oxygen + 2 H+ <=> (6Z,9Z,12Z,15Z,18Z)-Tetracosapentaenoyl-CoA + 2 Ferricytochrome b5 + 2 H2O (R11111, EC 1.14.19.3). Catalysed by acyl-CoA 6-desaturase (Delta-6 desaturase): FADS2.
Icosenoyl-CoA => (8Z,11Z)-Icosadienoyl-CoA. Icosenoyl-CoA + 2 Ferrocytochrome b5 + Oxygen + 2 H+ <=> (8Z,11Z)-Icosadienoyl-CoA + 2 Ferricytochrome b5 + 2 H2O (R12168, EC 1.14.19.3). Catalysed by acyl-CoA 6-desaturase (Delta-6 desaturase): FADS2.
(8Z,11Z)-Icosadienoyl-CoA => (5Z,8Z,11Z)-Icosatrienoyl-CoA. (8Z,11Z)-Icosadienoyl-CoA + 2 Ferrocytochrome b5 + Oxygen + 2 H+ <=> (5Z,8Z,11Z)-Icosatrienoyl-CoA + 2 Ferricytochrome b5 + 2 H2O (R12169, EC 1.14.19.44). Catalysed by acyl-CoA (8-3)-desaturase (Delta-5 desaturase): FADS1 (109554369).
(11Z,14Z,17Z)-Icosatrienoyl-CoA => (8Z,11Z,14Z,17Z)-Icosatetraenoyl-CoA. (11Z,14Z,17Z)-Icosatrienoyl-CoA + 2 Ferrocytochrome b5 + Oxygen + 2 H+ <=> (8Z,11Z,14Z,17Z)-Icosatetraenoyl-CoA + 2 Ferricytochrome b5 + 2 H2O (R12170, EC 1.14.19.3). Catalysed by acyl-CoA 6-desaturase (Delta-6 desaturase): FADS2.
(8Z,11Z,14Z,17Z)-Icosatetraenoyl-CoA => (5Z,8Z,11Z,14Z,17Z)-Icosapentaenoyl-CoA. (8Z,11Z,14Z,17Z)-Icosatetraenoyl-CoA + 2 Ferrocytochrome b5 + Oxygen + 2 H+ <=> (5Z,8Z,11Z,14Z,17Z)-Icosapentaenoyl-CoA + 2 Ferricytochrome b5 + 2 H2O (R11060, EC 1.14.19.44). Catalysed by acyl-CoA (8-3)-desaturase (Delta-5 desaturase): FADS1.
(5Z,8Z,11Z,14Z,17Z)-Icosapentaenoyl-CoA => (5Z,8Z,11Z,14Z,17Z)-Icosapentaenoic acid. (5Z,8Z,11Z,14Z,17Z)-Icosapentaenoyl-CoA + H2O <=> CoA + (5Z,8Z,11Z,14Z,17Z)-Icosapentaenoic acid (R08179, EC 3.1.2.2). Catalysed by acyl-coenzyme A thioesterase 1/2/4: 109564159, 109565324, 109565325, 109565326.
(11Z,14Z)-Icosadienoyl-CoA => 8,11,14-Eicosatrienoyl-CoA. (11Z,14Z)-Icosadienoyl-CoA + 2 Ferrocytochrome b5 + Oxygen + 2 H+ <=> 8,11,14-Eicosatrienoyl-CoA + 2 Ferricytochrome b5 + 2 H2O (R12171, EC 1.14.19.3). Catalysed by acyl-CoA 6-desaturase (Delta-6 desaturase): FADS2.
8,11,14-Eicosatrienoyl-CoA => Dihomo-gamma-linolenate. 8,11,14-Eicosatrienoyl-CoA + H2O <=> CoA + Dihomo-gamma-linolenate (R08182, EC 3.1.2.2). Catalysed by acyl-coenzyme A thioesterase 1/2/4: 109564159, 109565324, 109565325, 109565326.
8,11,14-Eicosatrienoyl-CoA => Arachidonyl-CoA. 8,11,14-Eicosatrienoyl-CoA + 2 Ferrocytochrome b5 + Oxygen + 2 H+ <=> Arachidonyl-CoA + 2 Ferricytochrome b5 + 2 H2O (R11059, EC 1.14.19.44). Catalysed by acyl-CoA (8-3)-desaturase (Delta-5 desaturase): FADS1.
Arachidonyl-CoA => Arachidonate. Arachidonyl-CoA + H2O <=> CoA + Arachidonate (R08183, EC 3.1.2.2). Catalysed by acyl-coenzyme A thioesterase 1/2/4: 109564159, 109565324, 109565325, 109565326.
Palmitoyl-CoA => Sapienoyl-CoA. Palmitoyl-CoA + 2 Ferrocytochrome b5 + Oxygen + 2 H+ <=> Sapienoyl-CoA + 2 Ferricytochrome b5 + 2 H2O (R12172, EC 1.14.19.3). Catalysed by acyl-CoA 6-desaturase (Delta-6 desaturase): FADS2.
Palmitoyl-CoA => Palmitoleoyl-CoA. Palmitoyl-CoA + 2 Ferrocytochrome b5 + Oxygen + 2 H+ <=> Palmitoleoyl-CoA + 2 Ferricytochrome b5 + 2 H2O (R12173, EC 1.14.19.1). Catalysed by stearoyl-CoA desaturase (Delta-9 desaturase): SCD5.

Other genes on the map
BAAT (109563300): bile acid-CoA:amino acid N-acyltransferase [K00659; EC 2.3.1.65, 3.1.2.27, 3.1.2.2]
ELOVL2 (109576753): elongation of very long chain fatty acids protein 2 [K10205; EC 2.3.1.199]
ELOVL5 (109577190): elongation of very long chain fatty acids protein 5 [K10244; EC 2.3.1.199]
ELOVL1 (109556406): elongation of very long chain fatty acids protein 1 [K10247; EC 2.3.1.199]
ELOVL3 (109579009): elongation of very long chain fatty acids protein 3 [K10248; EC 2.3.1.199]
109558607: LOW QUALITY PROTEIN: elongation of very long chain fatty acids protein 4-like [K10249; EC 2.3.1.199]
ELOVL4 (109563726): elongation of very long chain fatty acids protein 4 [K10249; EC 2.3.1.199]
ELOVL7 (109575017): elongation of very long chain fatty acids protein 7 [K10250; EC 2.3.1.199]

Modules complete in this genome
Fatty acid elongation in endoplasmic reticulum (M00415)
